One subsystem of Path2Models BMID000000142190, a genome-scale metabolic model of Mycosphaerella graminicola (strain CBS 115943 / IPO323): 31 reactions and 26 genes.
The model assigns no subsystems; reactions are grouped by the KEGG pathway of their KEGG reaction, so a group may be only a fragment of its pathway. Arrows are two-way because the pipeline did not curate directions.

- H2O + L-cystathionine dizwitterion <-> homocysteine zwitterion + L-serine in the intracellular. L-serine hydro-lyase (adding homocysteine; L-cystathionine-forming) (EC 4.2.1.22), encoded by MYCGRDRAFT_104476.
- homocysteine zwitterion + 5-methyltetrahydropteroyltri-L-glutamate(4-) <-> tetrahydropteroyltri-L-glutamate(4-) + L-methionine zwitterion in the intracellular. 5-Methyltetrahydropteroyltri-L-glutamate:L-homocysteine S-methyltransferase (EC 2.1.1.14), encoded by MYCGRDRAFT_106395.
- 4-methylthio-2-oxobutanoate + L-glutamate <-> 2-oxoglutarate + L-methionine zwitterion in the intracellular. R07396 (EC 2.6.1.2, 2.6.1.42, 2.6.1.5, 2.6.1.57, 2.6.1.6, 2.6.1.73), encoded by MYCGRDRAFT_100367.
- 2-oxoglutarate + L-cysteate(1-) <-> 3-sulfonatopyruvate(2-) + L-glutamate in the intracellular. L-cysteate:2-oxoglutarate aminotransferase (EC 2.6.1.1), encoded by MYCGRDRAFT_100271 or MYCGRDRAFT_53498.
- 2-oxoglutarate + 3-sulfino-L-alanine <-> 3-sulfinyl-pyruvate + L-glutamate in the intracellular. 3-sulfino-L-alanine:2-oxoglutarate aminotransferase (EC 2.6.1.-, 2.6.1.1), encoded by MYCGRDRAFT_100271 or MYCGRDRAFT_53498.
- 2-oxoglutarate + L-cysteine zwitterion <-> 3-mercaptopyruvate + L-glutamate in the intracellular. L-Cysteine:2-oxoglutarate aminotransferase (EC 2.6.1.1, 2.6.1.3), encoded by MYCGRDRAFT_100271 or MYCGRDRAFT_53498.
- pyruvate + trioxidosulfanidosulfate(1-) <-> 3-mercaptopyruvate + HSO(3)(-) in the intracellular. 3-Mercaptopyruvate:cyanide sulfurtransferase (EC 2.8.1.2), encoded by MYCGRDRAFT_65854.
- 2-oxoglutarate + L-cysteine zwitterion <-> 3-mercaptopyruvate + glutamate(1-) in the intracellular. L-cysteine:2-oxoglutarate aminotransferase (EC 2.6.1.1), encoded by MYCGRDRAFT_100271 or MYCGRDRAFT_53498.
- H(+) + thioredoxin + trioxidosulfanidosulfate(1-) + O-acetyl-L-homoserine zwitterion <-> homocysteine zwitterion + thioredoxin disulfide + acetate + HSO(3)(-) in the intracellular. O-acetyl-L-homoserine acetate-lyase (L-homocysteine forming) (EC 2.5.1.49), encoded by MYCGRDRAFT_68561.
- acetate + L-cysteine zwitterion <-> O-acetyl-L-serine zwitterion + hydrogen sulfide in the intracellular. O3-acetyl-L-serine:hydrogen-sulfide 2-amino-2-carboxyethyltransferase (EC 2.5.1.47, 2.5.1.49, 2.5.1.65, 4.2.99.8), encoded by MYCGRDRAFT_72623 or MYCGRDRAFT_75037.
- O-acetyl-L-homoserine zwitterion + hydrogen sulfide <-> homocysteine zwitterion + acetate in the intracellular. O-acetyl-L-homoserine:hydrogen sulfide S-(3-amino-3-carboxypropyl)transferase (EC 2.5.1.49, 4.2.99.10, 4.2.99.8), encoded by MYCGRDRAFT_68561.
- S-adenosyl-L-homocysteine + H2O <-> homocysteine zwitterion + adenosine in the intracellular. S-Adenosyl-L-homocysteine hydrolase (EC 3.3.1.1), encoded by MYCGRDRAFT_107551.
- H(+) + S-adenosyl-L-homocysteine + L-methionine zwitterion <-> homocysteine zwitterion + S-adenosyl-L-methionine in the intracellular. S-Adenosyl-L-methionine:L-homocysteine S-methyltransferase (EC 2.1.1.-, 2.1.1.10), encoded by MYCGRDRAFT_106395.
- H(+) + S-adenosyl-L-methionine <-> CO(2) + S-adenosylmethioninaminium in the intracellular. S-adenosyl-L-methionine carboxy-lyase [(5-deoxy-5-adenosyl)(3-aminopropyl)methylsulfonium-forming] (EC 4.1.1.50), encoded by MYCGRDRAFT_110636.
- H(+) + spermidine(3+) + 5'-S-methyl-5'-thioadenosine <-> putrescine + S-adenosylmethioninaminium in the intracellular. S-adenosylmethioninamine:putrescine 3-aminopropyltransferase (EC 2.5.1.16), encoded by MYCGRDRAFT_107360.
- H(+) + 5'-S-methyl-5'-thioadenosine + spermine(4+) <-> spermidine(3+) + S-adenosylmethioninaminium in the intracellular. S-adenosylmethioninamine:spermidine 3-aminopropyltransferase (EC 2.5.1.16, 2.5.1.22), encoded by MYCGRDRAFT_107360.
- H2O + ATP + L-methionine zwitterion <-> diphosphate(3-) + S-adenosyl-L-methionine + phosphate in the intracellular. ATP:L-methionine S-adenosyltransferase (EC 2.5.1.6), encoded by MYCGRDRAFT_59773.
- L-methionine zwitterion + (6S)-5,6,7,8-tetrahydrofolate <-> homocysteine zwitterion + 5-methyltetrahydrofolate(2-) in the intracellular. 5-Methyltetrahydrofolate:L-homocysteine S-methyltransferase (EC 2.1.1.13, 2.1.1.14), encoded by MYCGRDRAFT_106395.
- homocysteine zwitterion + betaine <-> N,N-dimethylglycine zwitterion + L-methionine zwitterion in the intracellular. Trimethylaminoacetate:L-homosysteine S-methyltransferase (EC 2.1.1.5), encoded by MYCGRDRAFT_106395.
- thioredoxin + L-methionine S-oxide <-> thioredoxin disulfide + H2O + L-methionine zwitterion in the intracellular. L-methionine:oxidized-thioredoxin S-oxidoreductase (EC 1.8.4.13, 1.8.4.14, 1.8.4.5), encoded by MYCGRDRAFT_54489.
- H2O + dioxygen + L-methionine zwitterion <-> NH4(+) + hydrogen peroxide + 4-methylthio-2-oxobutanoate in the intracellular. L-Methionine:oxygen oxidoreductase (deaminating) (EC 1.4.3.2), encoded by MYCGRDRAFT_100367.
- ATP + L-aspartate(1-) <-> 4-phosphonato-L-aspartic acid(2-) + ADP in the intracellular. ATP:L-aspartate 4-phosphotransferase (EC 2.7.2.4), encoded by MYCGRDRAFT_75050.
- H(+) + 4-phosphonato-L-aspartic acid(2-) + NADPH <-> L-aspartate 4-semialdehyde + NADP(+) + phosphate in the intracellular. L-Aspartate-4-semialdehyde:NADP+ oxidoreductase (phosphorylating) (EC 1.2.1.11), encoded by MYCGRDRAFT_64704.
- H(+) + NADH(2-) + L-aspartate 4-semialdehyde <-> L-homoserine zwitterion + NAD(+) in the intracellular. L-Homoserine:NAD+ oxidoreductase (EC 1.1.1.3), encoded by MYCGRDRAFT_103255.
- H(+) + L-aspartate 4-semialdehyde + NADPH <-> L-homoserine zwitterion + NADP(+) in the intracellular. L-homoserine:NADP+ oxidoreductase (EC 1.1.1.3), encoded by MYCGRDRAFT_103255.
- CoA + O-acetyl-L-homoserine zwitterion <-> acetyl-CoA(4-) + L-homoserine zwitterion in the intracellular. Acetyl-CoA:L-homoserine O-acetyltransferase (EC 2.3.1.31), encoded by MYCGRDRAFT_27464 or MYCGRDRAFT_57150 or MYCGRDRAFT_69890 or MYCGRDRAFT_76141.
- H2O + 5-(methylsulfanyl)-2,3-dioxopentyl phosphate(2-) <-> S-methyl-5-thio-D-ribulose 1-phosphate(2-) in the intracellular. S-methyl-5-thio-D-ribulose-1-phosphate hydro-lyase (EC 4.2.1.109), encoded by MYCGRDRAFT_71621.
- S-methyl-5-thio-alpha-D-ribose 1-phosphate(2-) <-> S-methyl-5-thio-D-ribulose 1-phosphate(2-) in the intracellular. 5-Methylthio-5-deoxy-D-ribose-1-phosphate ketol-isomerase (EC 5.3.1.23), encoded by MYCGRDRAFT_73955.
- adenine + S-methyl-5-thio-alpha-D-ribose 1-phosphate(2-) <-> 5'-S-methyl-5'-thioadenosine + phosphate in the intracellular. S-methyl-5'-thioadenosine:phosphate S-methyl-5-thio-alpha-D-ribosyl-transferase (EC 2.4.2.28), encoded by MYCGRDRAFT_65810.
- H2O + 5-(methylsulfanyl)-2,3-dioxopentyl phosphate(2-) <-> H(+) + 1,2-dihydroxy-3-keto-5-methylthiopentene + phosphate in the intracellular. 2-hydroxy-5-(methylthio)-3-oxopent-1-enyl phosphate phosphohydrolase (EC 3.1.3.77, 3.1.3.87), encoded by MYCGRDRAFT_36370.
- H(+) + 3-sulfino-L-alanine <-> dioxygen + L-cysteine zwitterion in the intracellular. L-Cysteine:oxygen oxidoreductase (EC 1.13.11.20), encoded by MYCGRDRAFT_65763.

Genes: MYCGRDRAFT_104476, MYCGRDRAFT_75050, MYCGRDRAFT_64704, MYCGRDRAFT_103255, MYCGRDRAFT_100367, MYCGRDRAFT_71621, MYCGRDRAFT_73955, MYCGRDRAFT_65810, MYCGRDRAFT_107360, MYCGRDRAFT_110636, MYCGRDRAFT_54489, MYCGRDRAFT_106395, MYCGRDRAFT_59773, MYCGRDRAFT_107551, MYCGRDRAFT_36370, MYCGRDRAFT_72623, MYCGRDRAFT_75037, MYCGRDRAFT_100271, MYCGRDRAFT_53498, MYCGRDRAFT_65763, MYCGRDRAFT_65854, MYCGRDRAFT_27464, MYCGRDRAFT_57150, MYCGRDRAFT_69890, MYCGRDRAFT_76141, MYCGRDRAFT_68561

Subsystem: Cysteine and methionine metabolism